A KEGG organism pathway
Organism: Stenotrophomonas sp. KCTC 12332 (Prokaryotes > Bacteria > other Gammaproteobacteria > Stenotrophomonas)
Derived from the reference map by orthology, which does not show that the pathway is active here.

Genes:
AXG53_15685: RNA pyrophosphohydrolase [K08311; EC 3.6.1.-]
AXG53_10110: ribonuclease E [K08300; EC 3.1.26.12]
AXG53_07670: ATP-dependent RNA helicase RhlB [K03732; EC 5.6.2.7]
eno (AXG53_10365): enolase [K01689; EC 4.2.1.11]
AXG53_10565: polyribonucleotide nucleotidyltransferase [K00962; EC 2.7.7.8]
AXG53_05765: RNA helicase [K11927; EC 5.6.2.7]
AXG53_14995: RNA helicase [K11927; EC 5.6.2.7]
AXG53_03505: RNA helicase [K05592; EC 5.6.2.7]
AXG53_04545: ATP-dependent DNA helicase RecQ [K03654; EC 5.6.2.4]
AXG53_07680: transcription termination factor Rho [K03628]
dnaK (AXG53_00220): molecular chaperone DnaK [K04043]
dnaK (AXG53_01550): molecular chaperone DnaK [K04043]
groEL (AXG53_06955): molecular chaperone GroEL [K04077; EC 5.6.1.7]
AXG53_10280: RNA chaperone Hfq [K03666]
AXG53_13160: RNA degradosome polyphosphate kinase [K00937; EC 2.7.4.1]
AXG53_13685: polyphosphate kinase [K22468; EC 2.7.4.34]
AXG53_10165: polynucleotide adenylyltransferase [K00970; EC 2.7.7.19]

The pathway described above: RNA degradation - Stenotrophomonas sp. KCTC 12332
KEGG pathway stek03018
Class: Genetic Information Processing > Folding, sorting and degradation
